Protoporphyrin-IX biosynthesis in Eumeta japonica

Class: Porphyrin-containing compound metabolism. Proteins placed by automatic annotation (unreviewed entries).

Sub-pathway: 5-aminolevulinate from glycine
Step 1 of 1: 5-aminolevulinate synthase (EC 2.3.1.37). Genes: ALAS2 (EVAR_104021_1, A0A4C1Z6S3)
  succinyl-CoA + glycine + H(+) = 5-aminolevulinate + CO2 + CoA [RHEA:12921]

Sub-pathway: coproporphyrinogen-III from 5-aminolevulinate
Step 1 of 4: porphobilinogen synthase (EC 4.2.1.24). Genes: ALAD (EVAR_78733_1, A0A4C1T1A7)
  2 5-aminolevulinate = porphobilinogen + 2 H2O + H(+) [RHEA:24064]
Step 3 of 4: uroporphyrinogen-III synthase (EC 4.2.1.75). Genes: UROS (EVAR_61358_1, A0A4C1ZQS3)
  hydroxymethylbilane = uroporphyrinogen III + H2O [RHEA:18965]
Step 4 of 4: uroporphyrinogen decarboxylase (EC 4.1.1.37). Genes: Updo (EVAR_14852_1, A0A4C1V312)
  uroporphyrinogen III + 4 H(+) = coproporphyrinogen III + 4 CO2 [RHEA:19865]

Sub-pathway: protoporphyrin-IX from protoporphyrinogen-IX
Step 1 of 1: protoporphyrinogen oxidase (EC 1.3.3.4). Genes: PPOX (EVAR_76499_1, A0A4C1T851)
  protoporphyrinogen IX + 3 O2 = protoporphyrin IX + 3 H2O2 [RHEA:25576]

Not placed at a step:
Other members. Genes: hemC (EVAR_12139_1, A0A4C1UI61), CPOX (EVAR_84866_1, A0A4C1Z707)
